16bestgem Scytosiphon promiscuus MALE: phytol degradation
Organism: Scytosiphon promiscuus
4 reactions and 44 genes.

1. phytol dehydrogenase
   phytol + NAD+ -> phytenal + NADH + H+  (cytosol)
   Genes: (S_promiscuus_M_contig27_8060_1) or (S_promiscuus_M_contig21_6257_1) or (S_promiscuus_M_contig21_6269_1) or (S_promiscuus_M_contig14_2751_1) or (S_promiscuus_M_contig77_17783_1) or (S_promiscuus_M_contig21_5997_1 and S_promiscuus_M_contig21_5998_1 and S_promiscuus_M_contig49_14229_1 and S_promiscuus_M_contig49_14225_1) or (S_promiscuus_M_contig21_6257_1 and S_promiscuus_M_contig21_6269_1) or (S_promiscuus_M_contig23_6694_1) or (S_promiscuus_M_contig28_8228_1)

2. RXN66-479
   phytenal + NAD+ + H2O -> phytenate + NADH + 2 H+  (cytosol)
   Genes: (S_promiscuus_M_contig10_905_1) or (S_promiscuus_M_contig16_3464_1) or (S_promiscuus_M_contig52_15293_1) or (S_promiscuus_M_contig42_13169_1) or (S_promiscuus_M_contig40_12833_1) or (S_promiscuus_M_contig45_13699_1) or (S_promiscuus_M_contig16_3464_1 and S_promiscuus_M_contig45_13699_1) or (S_promiscuus_M_contig9_19088_1) or (S_promiscuus_M_contig8_18272_1) or (S_promiscuus_M_contig2_4759_1) or (S_promiscuus_M_contig32_10188_1) or (S_promiscuus_M_contig4_12401_1 and S_promiscuus_M_contig4_12403_1)

3. phytenoyl-CoA synthetase
   phytenate + ATP + coenzyme A -> phytenoyl-CoA + AMP + diphosphate  (cytosol)
   Genes: (S_promiscuus_M_contig27_7974_1) or (S_promiscuus_M_contig50_15023_1) or (S_promiscuus_M_contig45_13593_1) or (S_promiscuus_M_contig27_7964_1) or (S_promiscuus_M_contig8_17832_1) or (S_promiscuus_M_contig42_13143_1) or (S_promiscuus_M_contig36_11126_1) or (S_promiscuus_M_contig10_925_1) or (S_promiscuus_M_contig27_7974_1 and S_promiscuus_M_contig27_7964_1) or (S_promiscuus_M_contig19_4516_1) or (S_promiscuus_M_contig46_13813_1) or (S_promiscuus_M_contig48_13993_1)

4. RXN66-482
   phytenoyl-CoA + NADPH + H+ -> phytanoyl-CoA + NADP+  (cytosol)
   Genes: (S_promiscuus_M_contig4_12420_1) or (S_promiscuus_M_contig26_7769_1) or (S_promiscuus_M_contig42_13162_1) or (S_promiscuus_M_contig23_6772_1) or (S_promiscuus_M_contig53_15366_1) or (S_promiscuus_M_contig42_13161_1 and S_promiscuus_M_contig42_13162_1) or (S_promiscuus_M_contig9_18637_1 and S_promiscuus_M_contig45_13709_1) or (S_promiscuus_M_contig6_16217_1) or (S_promiscuus_M_contig25_7287_1)